TCA cycle in Methylotuvimicrobium alcaliphilum 20Z

Genome GCF_000968535.2 (Gammaproteobacteria); 14 of 16 orthologous groups present.

- GltA, Citrate synthase (COG0372; EC 2.3.3.16): MEALZ_RS06640 (WP_014147845.1, 432 aa), MEALZ_RS14765 (WP_014149453.1, 435 aa)
- AcnA, Aconitase A (COG1048; EC 4.2.1.3): MEALZ_RS01520 (WP_014146819.1, 899 aa)
- AcnB, Aconitase B (COG1049; EC 4.2.1.3): MEALZ_RS14770 (WP_014149454.1, 856 aa)
- Icd, Isocitrate dehydrogenase (COG0538; EC 1.1.1.42): MEALZ_RS18850 (WP_014150250.1, 409 aa)
- LeuB, Isocitrate dehydrogenase (COG0473; EC 1.1.1.42): MEALZ_RS07340 (WP_014147984.1, 368 aa), MEALZ_RS14775 (WP_014149455.1, 336 aa)
- SucA, 2-oxoglutarate dehydrogenase complex, dehydrogenase (E1) component (COG0567; EC 1.2.4.2): MEALZ_RS07705 (WP_014148061.1, 941 aa)
- SucD, Succinyl-CoA synthetase, alpha subunit (COG0074; EC 6.2.1.5): MEALZ_RS15690 (WP_014149640.1, 296 aa), MEALZ_RS16055 (WP_014149712.1, 289 aa)
- SucC, Succinyl-CoA synthetase, beta subunit (COG0045; EC 6.2.1.5): MEALZ_RS15695 (WP_014149641.1, 393 aa), MEALZ_RS16060 (WP_014149713.1, 388 aa)
- SdhA, Succinate dehydrogenase, flavoprotein subunit (COG1053; EC 1.3.5.1): MEALZ_RS13085 (WP_014149121.1, 594 aa)
- SdhB/FrdB, Succinate dehydrogenase, Fe-S protein subunit (COG0479; EC 1.3.5.1): MEALZ_RS13080 (WP_014149120.1, 261 aa)
- TtdA, Fumarate hydratase class I, N-terminal domain (COG1951; EC 4.2.1.2): MEALZ_RS08950 (WP_014148306.1, 507 aa)
- FumA, Fumarate hydratase class I, C-terminal domain (COG1838; EC 4.2.1.2): MEALZ_RS08950 (WP_014148306.1, 507 aa)
- FumC, Fumarase hydratase, class II (COG0114; EC 4.2.1.2): MEALZ_RS01380 (WP_014146790.1, 467 aa)
- Mdh, Malate dehydrogenase (COG0039; EC 1.1.1.37): MEALZ_RS02620 (WP_014147040.1, 307 aa), MEALZ_RS15720 (WP_014149645.1, 327 aa)
Not found in this genome: IcdM (COG2838), AllD (COG2055)
